Riboflavin metabolism in Mycobacterium talmoniae
Subsystem of 1858794.9 (emmamglass/ProbioticsAndWomensHealth), a genome-scale metabolic model of Mycobacterium talmoniae. It holds 10 reactions and 13 genes.
The model file names no subsystems; reactions are grouped by the subsystem or pathway that their identifiers have in BiGG, VMH, KEGG or MetaCyc, so a group may be only a fragment of its pathway.
Gene identifiers with a prefix, such as sco:SCO6058, appear to be sequence matches in KEGG and can belong to other species.

- NADP + 5-Amino-6--5-phosphoribitylaminouracil ⇌ NADPH + H+ + 5-Amino-6--5-phosphoribosylaminouracil in the cytosol. 5-Amino-6-(5-Phosphoribitylamino)Uracil:Nadp+ 1'-Oxidoreductase (EC 1.1.1.193), encoded by sco:SCO6058 or mxe:MYXE_29060.
- D-Ribulose5-phosphate → Formate + 3-4-dihydroxy-2-butanone4-phosphate + H+ in the cytosol. 3,4-Dihydroxy-2-butanone 4-phosphate synthase (EC 4.1.99.12), encoded by msa:Mycsm_05189 or mmi:MMAR_2222.
- 4--1-D-Ribitylamino-5-aminouracil + 3-4-dihydroxy-2-butanone4-phosphate → 2 H2O + Phosphate + H+ + 6-7-Dimethyl-8--1-D-ribityllumazine in the cytosol. 5-amino-6-(D-ribitylamino)uracil butanedionetransferase (EC 2.5.1.78), encoded by mkn:MKAN_26755.
- 2 6-7-Dimethyl-8--1-D-ribityllumazine + H+ → Riboflavin + 4--1-D-Ribitylamino-5-aminouracil in the cytosol. 6,7-Dimethyl-8-(1-D-ribityl)lumazine:6,7-dimethyl-8-(1-D-ribityl) (EC 2.5.1.9), encoded by mye:AB431_13330.
- ATP + Riboflavin ⇌ ADP + FMN in the cytosol. ATP:riboflavin 5'-phosphotransferase (EC 2.7.1.26), encoded by sbr:SY1_23010 or mnv:MNVI_33270.
- H2O + FMN → Riboflavin + Phosphate + H+ in the cytosol. Fmn Hydrolase (EC 3.1.3.-, 3.1.3.102, 3.1.3.2), encoded by erm:EYR00_04730.
- ATP + FMN → PPi + FAD in the cytosol. ATP:FMN adenylyltransferase (EC 2.7.7.2), encoded by mig:Metig_0700 or sbr:SY1_23010 or mnv:MNVI_33270.
- 3 H2O + GTP → PPi + 2,5-Diamino-6-(5'-phosphoribosylamino)-4-pyrimidineone + Formate + 3 H+ in the cytosol. GTP 7,8-8,9-dihydrolase (diphosphate-forming) (EC 3.5.4.25), encoded by msa:Mycsm_05189 or mmi:MMAR_2222 or arn:CGK93_10245.
- H2O + H+ + 2,5-Diamino-6-(5'-phosphoribosylamino)-4-pyrimidineone → NH3 + 5-Amino-6--5-phosphoribosylaminouracil in the cytosol. 2,5-Diamino-6-hydroxy-4-(5-phosphoribosylamino)-pyrimidine 2-aminohydrolase (EC 3.5.4.26), encoded by mxe:MYXE_29060.
- H2O + 5-Amino-6--5-phosphoribitylaminouracil → 4--1-D-Ribitylamino-5-aminouracil + Phosphate in the cytosol. 5-amino-6-(5-phosphoribitylamino)uracil phosphatase (EC 3.1.3.-, 3.1.3.104), encoded by thep:DYI95_000730 or bag:Bcoa_0368 or erm:EYR00_04730.

Genes: sco:SCO6058, mxe:MYXE_29060, msa:Mycsm_05189, mmi:MMAR_2222, arn:CGK93_10245, thep:DYI95_000730, bag:Bcoa_0368, erm:EYR00_04730, mye:AB431_13330, mig:Metig_0700, sbr:SY1_23010, mnv:MNVI_33270, mkn:MKAN_26755